Protoporphyrin-IX biosynthesis in candidate division MSBL1 archaeon SCGC-AAA261F19

Class: Porphyrin-containing compound metabolism. Proteins placed by automatic annotation (unreviewed entries).

Sub-pathway: 5-aminolevulinate from L-glutamyl-tRNA(Glu)
Step 2 of 2: glutamate-1-semialdehyde 2,1-aminomutase (EC 5.4.3.8). Genes: hemL (AKJ45_03160, A0A133V8V7)
  (S)-4-amino-5-oxopentanoate = 5-aminolevulinate [RHEA:14265]

Sub-pathway: coproporphyrinogen-III from 5-aminolevulinate
Step 1 of 4: porphobilinogen synthase (EC 4.2.1.24). Genes: AKJ45_02650 (A0A133V9G0)
  2 5-aminolevulinate = porphobilinogen + 2 H2O + H(+) [RHEA:24064]
